LPS O-antigen biosynthesis in Legionella hackeliae

Class: Bacterial outer membrane biogenesis. Proteins placed by automatic annotation (unreviewed entries).

Member: dTDP-4-dehydrorhamnose reductase (EC 1.1.1.133). Genes: rmlD (LHA_1184, A0A0A8UU00)
  dTDP-beta-L-rhamnose + NADP(+) = dTDP-4-dehydro-beta-L-rhamnose + NADPH + H(+) [RHEA:21796]
